Thiamine diphosphate biosynthesis in Rothia nasimurium

Class: Cofactor biosynthesis. Proteins placed by automatic annotation (unreviewed entries).

Sub-pathway: 4-methyl-5-(2-phosphoethyl)-thiazole from 5-(2-hydroxyethyl)-4-methylthiazole
Step 1 of 1: hydroxyethylthiazole kinase (EC 2.7.1.50). Genes: thiM (A7979_06005, A0A1Y1RMJ6)
  5-(2-hydroxyethyl)-4-methylthiazole + ATP = 4-methyl-5-(2-phosphooxyethyl)-thiazole + ADP + H(+) [RHEA:24212]

Sub-pathway: thiamine diphosphate from thiamine phosphate
Step 1 of 1: thiamine-phosphate kinase (EC 2.7.4.16). Genes: thiL (A7979_01605, A0A1Y1RQZ6)
  thiamine phosphate + ATP = thiamine diphosphate + ADP [RHEA:15913]
